Organism: Reichenbachiella faecimaris. Proteins placed by automatic annotation (unreviewed entries).

Sub-pathway: AMP from IMP
Step 1 of 2: adenylosuccinate synthase (EC 6.3.4.4). Genes: purA (SAMN04488029_3288, A0A1W2GKK7)
  IMP + L-aspartate + GTP = N(6)-(1,2-dicarboxyethyl)-AMP + GDP + phosphate + 2 H(+) [RHEA:15753]
Step 2 of 2: adenylosuccinate lyase (EC 4.3.2.2). Genes: SAMN04488029_2246 (A0A1W2GE28)
  (2S)-2-[5-amino-1-(5-phospho-beta-D-ribosyl)imidazole-4-carboxamido]succinate = 5-amino-1-(5-phospho-beta-D-ribosyl)imidazole-4-carboxamide + fumarate [RHEA:23920]
  N(6)-(1,2-dicarboxyethyl)-AMP = fumarate + AMP [RHEA:16853]

Pathway: AMP biosynthesis via de novo pathway (purine metabolism) in Reichenbachiella faecimaris.
